RNA degradation - Allosphingosinicella flava
KEGG pathway sflv03018
Organism: Allosphingosinicella flava (Prokaryotes > Bacteria > Alphaproteobacteria > Allosphingosinicella)
Derived from the reference map by orthology, which does not show that the pathway is active here.
Class: Genetic Information Processing > Folding, sorting and degradation

## Genes
- IC614_01875: RNA pyrophosphohydrolase [K08311; EC 3.6.1.-]
- IC614_12055: ribonuclease E/G [K08300; EC 3.1.26.12]
- eno (IC614_03890): phosphopyruvate hydratase [K01689; EC 4.2.1.11]
- pnp (IC614_10695): polyribonucleotide nucleotidyltransferase [K00962; EC 2.7.7.8]
- IC614_05460: VacB/RNase II family 3'-5' exoribonuclease [K12573; EC 3.1.13.1]
- IC614_01780: DEAD/DEAH box helicase [K05592; EC 5.6.2.7]
- recQ (IC614_09115): DNA helicase RecQ [K03654; EC 5.6.2.4]
- rho (IC614_09370): transcription termination factor Rho [K03628]
- IC614_02665: ribonuclease J [K12574; EC 3.1.-.-]
- dnaK (IC614_01280): molecular chaperone DnaK [K04043]
- groL (IC614_07140): chaperonin GroEL [K04077; EC 5.6.1.7]
- IC614_03445: RNA degradosome polyphosphate kinase [K00937; EC 2.7.4.1]
- IC614_06480: CCA tRNA nucleotidyltransferase [K00970; EC 2.7.7.19]
